# Coenzyme metabolism > biotin biosynthesis > biotin synthase

Organism: Lolium perenne
Source: MapMan bin assignment (PLAZA 5.0)

Genes assigned to this bin (1):
- V3.Lp_chr7_0.1G4224

Identifier: 7.6.3
Parent bin: Coenzyme metabolism > biotin biosynthesis
